AMP biosynthesis via salvage pathway in Mucilaginibacter oryzae

Class: Purine metabolism. Proteins placed by automatic annotation (unreviewed entries).

Sub-pathway: AMP from ADP
Step 1 of 1: adenylate kinase (EC 2.7.4.3). Genes: adk (LX99_02549, A0A316H935)
  AMP + ATP = 2 ADP [RHEA:12973]

Sub-pathway: AMP from adenine
Step 1 of 1: adenine phosphoribosyltransferase (EC 2.4.2.7). Genes: apt (LX99_02513, A0A316HAX2)
  AMP + diphosphate = 5-phospho-alpha-D-ribose 1-diphosphate + adenine [RHEA:16609]
